Organism: Oryza brachyantha
Source: MapMan bin assignment (PLAZA 5.0)

Genes assigned to this bin (19):
LOC102709741, LOC102710028, LOC102711594, LOC102713828, LOC102714613, LOC102715248, LOC102720462, OB01G28030, OB02G43630, OB03G14740, OB03G16040, OB03G18980, OB03G20540, OB05G33690, OB06G19190, OB06G19260, OB09G14720, OB09G23410, OB10G17880

MapMan bin: Lipid metabolism > fatty acid biosynthesis > endoplasmic reticulum-localized fatty acid elongase (FAE) system > fatty acid elongation complex > condensing enzyme activities > 3-ketoacyl-CoA synthase (KCS)
Identifier: 5.1.6.1.4.1
Parent bin: Lipid metabolism > fatty acid biosynthesis > endoplasmic reticulum-localized fatty acid elongase (FAE) system > fatty acid elongation complex > condensing enzyme activities
